Organism: Laribacter hongkongensis HLHK9, genome GCF_000021025.1 (Betaproteobacteria); 4 of 11 orthologous groups of one pathway present.

- SsnA, Cytosine deaminase (COG0402; EC 3.5.4.1): LHK_RS00700 (WP_012695642.1, 436 aa), LHK_RS04515 (WP_012696435.1, 438 aa)
- Upp, Uracil phosphoribosyltransferase (COG0035; EC 2.4.2.9): LHK_RS02360 (WP_012695987.1, 210 aa)
- NrdB, Ribonucleotide reductase beta subunit (COG0208; EC 1.17.4.1): LHK_RS08205 (WP_012697271.1, 357 aa)
- NrdA, Ribonucleotide reductase alpha subunit (COG0209; EC 1.17.4.1): LHK_RS07285 (WP_034985483.1, 946 aa), LHK_RS08215 (WP_266105351.1, 936 aa)
Not found in this genome: Cdd (COG0295), PyrR (COG2065), Udk (COG0572), DeoA (COG0213), Tdk (COG1435), Udp (COG2820), URH1 (COG1957)

Pathway or system: Pyrimidine salvage.
